superpathway of geranylgeranyl diphosphate biosynthesis II (via MEP)

Organism: Eucalyptus grandis
Source: EgrandisCyc enzyme list, placed on PMN pathways by enzyme name (computationally predicted pathway/genome database)

Steps:
[trans, trans-farnesyl diphosphate biosynthesis]
1. prenyl diphosphate <=> 3-methylbut-3-en-1-yl diphosphate (EC 5.3.3.2; IPPISOM-RXN)
   enzyme: isopentenyl-diphosphate Delta-isomerase, encoded by Eucgr.H01393, Eucgr.A01783
2. prenyl diphosphate + 3-methylbut-3-en-1-yl diphosphate => geranyl diphosphate + diphosphate (EC 2.5.1.1; GPPSYN-RXN)
   enzyme: geranyl diphosphate synthase, encoded by Eucgr.E03835, Eucgr.E03995, Eucgr.E02449, Eucgr.F00752, Eucgr.E03836, Eucgr.E02451
3. geranyl diphosphate + 3-methylbut-3-en-1-yl diphosphate => (2E,6E)-farnesyl diphosphate + diphosphate (EC 2.5.1.10; FPPSYN-RXN)
   enzyme: farnesyl diphosphate synthase, encoded by Eucgr.E03835, Eucgr.E03995, Eucgr.E03836
   follows step 1
[geranylgeranyl diphosphate biosynthesis]
4. (2E,6E)-farnesyl diphosphate + 3-methylbut-3-en-1-yl diphosphate => geranylgeranyl diphosphate + diphosphate (EC 2.5.1.29; FARNESYLTRANSTRANSFERASE-RXN)
   enzyme: geranylgeranyl diphosphate synthase, encoded by Eucgr.H01235, Eucgr.H01236, Eucgr.G01806, Eucgr.E03995, Eucgr.F02847, Eucgr.F03219, Eucgr.L03208
[methylerythritol phosphate pathway I]
5. H+ + pyruvate + D-glyceraldehyde 3-phosphate => 1-deoxy-D-xylulose 5-phosphate + CO2 (EC 2.2.1.7; DXS-RXN)
   enzyme: 1-deoxy-D-xylulose-5-phosphate synthase, encoded by Eucgr.H03664, Eucgr.I00566, Eucgr.C01793
6. 1-deoxy-D-xylulose 5-phosphate + NADPH + H+ => 2-C-methyl-D-erythritol 4-phosphate + NADP+ (EC 1.1.1.267; DXPREDISOM-RXN)
   enzyme: 1-deoxy-D-xylulose 5-phosphate reductoisomerase, encoded by Eucgr.B00316
7. H+ + 2-C-methyl-D-erythritol 4-phosphate + CTP => 4-(cytidine 5'-diphospho)-2-C-methyl-D-erythritol + diphosphate (EC 2.7.7.60; 2.7.7.60-RXN)
   enzyme: 2-C-methyl-D-erythritol 4-phosphate cytidylyltransferase, encoded by Eucgr.I02806
8. 4-(cytidine 5'-diphospho)-2-C-methyl-D-erythritol + ATP => H+ + 2-phospho-4-(cytidine 5'-diphospho)-2-C-methyl-D-erythritol + ADP (EC 2.7.1.148; 2.7.1.148-RXN)
   enzyme: 4-(cytidine 5'-diphospho)-2-C-methyl-D-erythritol kinase, encoded by Eucgr.J00662
9. 2-phospho-4-(cytidine 5'-diphospho)-2-C-methyl-D-erythritol => 2-C-methyl-D-erythritol-2,4-cyclodiphosphate + CMP (EC 4.6.1.12; RXN0-302)
   enzyme: 2-C-methyl-D-erythritol 2,4-cyclodiphosphate synthase, encoded by Eucgr.L03318, Eucgr.E00780
10. 2-C-methyl-D-erythritol-2,4-cyclodiphosphate + a reduced flavodoxin => (E)-4-hydroxy-3-methylbut-2-en-1-yl diphosphate + an oxidized flavodoxin + H2O + H+ (EC 1.17.7.3; RXN-15878)
   no enzyme is linked to this step in the database
11. (E)-4-hydroxy-3-methylbut-2-en-1-yl diphosphate + 2 reduced ferredoxin [iron-sulfur] cluster + 2 H+ => 3-methylbut-3-en-1-yl diphosphate + 2 oxidized ferredoxin [iron-sulfur] cluster + H2O (EC 1.17.7.4; ISPH2-RXN)
   enzyme: isopentenyl-diphosphate:NAD(P)+ oxidoreductase, encoded by Eucgr.I01241, Eucgr.C00644
12. (E)-4-hydroxy-3-methylbut-2-en-1-yl diphosphate + 2 reduced ferredoxin [iron-sulfur] cluster + 2 H+ => prenyl diphosphate + 2 oxidized ferredoxin [iron-sulfur] cluster + H2O (EC 1.17.7.4; RXN0-884)
   enzyme: dimethylallyl-diphosphate:NAD(P)+ oxidoreductase, encoded by Eucgr.I01241, Eucgr.C00644
   follows step 10

Genes (24): Eucgr.H01393, Eucgr.A01783, Eucgr.E03835, Eucgr.E03995, Eucgr.E02449, Eucgr.F00752, Eucgr.E03836, Eucgr.E02451, Eucgr.H01235, Eucgr.H01236, Eucgr.G01806, Eucgr.F02847, Eucgr.F03219, Eucgr.L03208, Eucgr.H03664, Eucgr.I00566, Eucgr.C01793, Eucgr.B00316, Eucgr.I02806, Eucgr.J00662, Eucgr.L03318, Eucgr.E00780, Eucgr.I01241, Eucgr.C00644

Identifier: PWY-5121
Synonyms: GGPP biosynthesis II (plastidic)
Pathway class: Diterpenoid Biosynthesis; Geranylgeranyl Diphosphate Biosynthesis
Sub-pathways: geranylgeranyl diphosphate biosynthesis; trans, trans-farnesyl diphosphate biosynthesis; methylerythritol phosphate pathway I
Evidence in the reference record: computational

Summary (from the reference record of this pathway):
Geranylgeranyl diphosphate (also known as geranylgeranyl pyrophosphate, or GGPP) is a crucial compound involved in the biosynthesis of a number of classes of metabolites and geranylgeranyl diphosphate is also used in posttranslational modifications of proteins (geranylgeranylation) which is important for membrane adhesion as well as the function of some proteins [PMID 11500541, 16183844]. In Arabidopsis, GGPP can be made in the cytosol, via mevalonate (shown in superpathway of geranylgeranyldiphosphate biosynthesis I (via mevalonate)) or in the plastid, via MEP, (depicted in this pathway). The GGPP made in these different locations has different fates. In plants, cytosolic GGPP is mainly used in the geranylgeranylation of proteins [PMID 12427975]. The GGPP synthesized in the plastids is an intermediate in the biosynthesis of essentail compounds such as chlorophylls, carotenoids, tocopherols, plastoquinones, and gibberellins [PMID 12427975], as well as a variety of secondary metabolites. GGPP may be synthesized from (2E,6E)-farnesyl diphosphate either by dedicated enzymes, such as the farnesyltranstransferase of Saccharomyces cerevisiae S288C, or by the action of polyprenyl transferases such as the solanesyl diphosphate synthase from Rhodobacter capsulatus or octaprenyl diphosphate synthase from Escherichia coli K12. It should be noted that the building blocks for (2E,6E)-farnesyl diphosphate are synthesized in different organisms by different pathways. While most eukaryotes and some bacteria use the mevalonate pathway I, most bacteria, as well as green algae utilize the methylerythritol phosphate pathway I (as described in the two superpathways superpathway of geranylgeranyldiphosphate biosynthesis I (via mevalonate) and superpathway of geranylgeranyl diphosphate biosynthesis II (via MEP)).
